Genetic Translocation
Mus musculus, Rat Genome Database disease ontology annotations

A type of chromosome aberration characterized by CHROMOSOME BREAKAGE and transfer of the broken-off portion to another location, often to a different chromosome.

Identifier: DOID:9007973
Synonyms: Chromosomal Translocation; Chromosomal Translocations; Genetic Translocations
Parent terms: is a Chromosome Aberrations
Evidence codes: ISO sequence orthology

Genes annotated directly (3):
- Abcb1a (ATP-binding cassette, sub-family B member 1A): ISO from CTD PMID:21325069
- Apoe (apolipoprotein E): ISO from CTD PMID:34670124
- Cdkn2a (cyclin dependent kinase inhibitor 2A): ISO from CTD PMID:21325069
